Vitamin B12 metabolism in Vibrio furnissii CIP 102972
Subsystem of AGORA2 Vibrio furnissii CIP 102972, a genome-scale metabolic model of Vibrio furnissii CIP 102972, version 2.01. It holds 21 reactions and 22 genes.

- ATP + Cobinamide + H+ ⇌ Adenosyl cobinamide + triphosphate(5-) in the cytosol. Cobinamide adenyltransferase (EC 2.5.1.17), encoded by VFA_RS14080 or VFA_RS09905.
- adenosyl-cobyric acid + 1-Aminopropan-2-ol ⇌ Adenosyl cobinamide + H2O in the cytosol. adenosylcobinamide amidohydrolase (EC 3.5.1.90), encoded by FIU11_RS09060.
- Adenosyl cobinamide + ATP → Adenosyl cobinamide phosphate + ADP + H+ in the cytosol. Adenosyl cobinamide kinase (EC 2.7.1.156), encoded by VFA_RS07890 or (FIU11_RS02495 or VFA_RS02160).
- Adenosyl cobinamide phosphate + GTP + H+ → Adenosine-GDP-cobinamide + Diphosphate in the cytosol. Adenosyl cobinamide phosphate guanyltransferase (EC 2.7.1.156), encoded by VFA_RS07890.
- Adenosine-GDP-cobinamide + N1-(alpha-D-ribosyl)-5,6-dimethylbenzimidazole → Adenosylcobalamin + GMP + H+ in the cytosol. Adenosylcobalamin 5-phosphate synthase (EC 3.1.3.73), encoded by VFA_RS07895.
- Adenosyl cobinamide + GTP → Adenosyl cobinamide phosphate + GDP + H+ in the cytosol. Adenosyl cobinamide kinase (GTP) (EC 2.7.1.156), encoded by VFA_RS07890 or (FIU11_RS02495 or VFA_RS02160).
- cobalt-precorrin 8 ⇌ Cobyrinate in the cytosol. precorrin-8X methylmutase (EC 5.4.1.2), encoded by FIU11_RS19240 or VFA_RS02940.
- 2 ATP + Cobyrinate + 2 L-glutamine + H2O → 2 ADP + Cob(II)yrinate a,c diamide + 2 L-glutamate + H+ + Diphosphate in the cytosol. Cob(II)yrinate a,c-diamide synthase (glutamine-hydrolysing) (EC 6.3.1.-), encoded by FIU11_RS13595.
- 2 S-Adenosyl-L-methionine + Coproporphyrinogen III → 2 CO2 + 2 5-Deoxyadenosine + 2 L-methionine + Protoporphyrinogen IX in the cytosol. Oxygen Independent coproporphyrinogen-III oxidase (EC 1.3.99.22), encoded by VFA_RS02280.
- 3 Fumarate + Protoporphyrinogen IX → Protoporphyrin + 3 Succinate in the cytosol. protoporphyrinogen oxidase (anaerobic) (EC 1.3.3.4), encoded by VFA_RS20130.
- ATP + Cob(I)yrinate a,c diamide + H+ → Adenosyl cobyrinate diamide + triphosphate(5-) in the cytosol. cob(I)yrinic acid a,c-diamide adenosyltransferase (EC 2.5.1.17), encoded by VFA_RS14080 or VFA_RS09905.
- Adenosyl cobyrinate diamide + 4 ATP + 4 L-glutamine + 4 H2O → adenosyl-cobyric acid + 4 ADP + 4 L-glutamate + 4 H+ + 4 phosphate in the cytosol. adenosylcobyric acid synthase (glutamine-hydrolysing) (EC 6.3.5.10), encoded by FIU11_RS13565 or VFA_RS10475.
- adenosyl-cobyric acid + 1-Aminopropan-2-ol + ATP → Adenosyl cobinamide + ADP + H+ + phosphate in the cytosol. adenosylcobinamide-phosphate synthase (EC 6.3.1.10), encoded by FIU11_RS05570 or VFA_RS01180.
- adenosyl-cobyric acid + D-1-Aminopropan-2-ol O-phosphate + ATP → Adenosyl cobinamide phosphate + ADP + H+ + phosphate in the cytosol. adenosylcobinamide-phosphate synthase (EC 6.3.1.10), encoded by FIU11_RS05570 or VFA_RS01180.
- H+ + Precorrin 8 → Hydrogenobyrinate in the cytosol. precorrin-8X methylmutase (EC 5.4.1.2), encoded by FIU11_RS19240 or VFA_RS02940.
- 2 ATP + 2 L-glutamine + H2O + Hydrogenobyrinate → 2 ADP + 2 L-glutamate + H+ + Hydrogenobyrinate a,c diamide + Diphosphate in the cytosol. Hydrogenobyrinate  <=> Hydrogenobyrinate a,c diamide (EC 6.3.5.9, 6.3.5.11), encoded by FIU11_RS13595.
- ATP + Co2+ + H2O + Hydrogenobyrinate a,c diamide → ADP + Cob(II)yrinate a,c diamide + 3 H+ + phosphate in the cytosol. cobaltochelatase (EC 6.6.1.2), encoded by VFA_RS22665.
- N1-(5-Phospho-alpha-D-ribosyl)-5,6-dimethylbenzimidazole + H2O → phosphate + N1-(alpha-D-ribosyl)-5,6-dimethylbenzimidazole in the cytosol. alpha-ribazole 5-phosphate phosphatase (EC 3.1.3.-), encoded by VFA_RS07885.
- Fe2+ + sirohydrochlorin → 3 H+ + Siroheme in the cytosol. sirohydrochlorin ferrochelatase (EC 2.1.1.107, 1.3.1.76, 4.99.1.4), encoded by VFA_RS07315.
- S-Adenosyl-L-methionine + Uroporphyrinogen III ⇌ S-Adenosyl-L-homocysteine + H+ + Precorrin 1 in the cytosol. S adenosyl L methionine uroporphyrinogen III C methyltransferase, encoded by VFA_RS05220 or VFA_RS19780 or VFA_RS10935.
- S-Adenosyl-L-methionine + Precorrin 1 ⇌ S-Adenosyl-L-homocysteine + dihydrosirohydrochlorin in the cytosol. S adenosyl L methionine precorrin 1 C methyltransferase, encoded by VFA_RS10935 or VFA_RS05220 or VFA_RS19780.